A KEGG organism pathway
Organism: Sporolactobacillus terrae (Prokaryotes > Bacteria > Bacilli > Sporolactobacillus)
Genes are placed on KEGG's reference pathway by orthology. The organism may not use every step.

## Reactions
- D-Ribose 5-phosphate + D-Glyceraldehyde 3-phosphate + L-Glutamine => Pyridoxal phosphate. D-Ribose 5-phosphate + D-Glyceraldehyde 3-phosphate + L-Glutamine <=> Pyridoxal phosphate + L-Glutamate + 3 H2O + Orthophosphate (R10089, EC 4.3.3.6). Catalysed by pyridoxal 5'-phosphate synthase pdxS subunit: C0679_00050; pyridoxal 5'-phosphate synthase pdxT subunit: C0679_00055.
- O-Phospho-4-hydroxy-L-threonine => 4-Hydroxy-L-threonine. O-Phospho-4-hydroxy-L-threonine + H2O <=> 4-Hydroxy-L-threonine + Orthophosphate (R05086, EC 4.2.3.1). Catalysed by threonine synthase: C0679_05185.
- Pyridoxal => Pyridoxal phosphate. ATP + Pyridoxal <=> ADP + Pyridoxal phosphate (R00174, EC 2.7.1.35). Catalysed by pyridoxine kinase: thiD (C0679_14735).
- Pyridoxine => Pyridoxine phosphate. ATP + Pyridoxine <=> ADP + Pyridoxine phosphate (R01909, EC 2.7.1.35). Catalysed by pyridoxine kinase: thiD.
- Pyridoxamine => Pyridoxamine phosphate. ATP + Pyridoxamine <=> ADP + Pyridoxamine phosphate (R02493, EC 2.7.1.35). Catalysed by pyridoxine kinase: thiD.

The pathway described above: Vitamin B6 metabolism - Sporolactobacillus terrae
KEGG pathway stea00750
Class: Metabolism > Metabolism of cofactors and vitamins

## Modules complete in this genome
- Pyridoxal phosphate biosynthesis, R5P + glyceraldehyde-3P + glutamine => pyridoxal-P (M00916)
